COLEC12
Organism: Homo sapiens
Evidence: text mining, prediction, high-throughput screens or automatic expansion of pathway diagrams; not curated as such by hand
Identifier: Q5KU26
Protein name: Collectin-12

Text-mined or predicted regulation:
Transcription factors without a cited paper, each regulates transcription of COLEC12: CBX2, FOXJ2 [ReMap, DoRothEA confidence D]; CEBPA, E2F1, EGR1, ESR1, FOXA1, GATA3, HNF4A, MITF, STAT1, TAL1, TFAP2C [PAZAR, DoRothEA confidence D]; CTCF, FOS, GATA2 [ENCODE-distal, PAZAR, DoRothEA confidence D]; EP300, JUN [ENCODE-distal]